UMP biosynthesis via de novo pathway in Tardiphaga robiniae

Class: Pyrimidine metabolism. Proteins placed by automatic annotation (unreviewed entries).

Sub-pathway: (S)-dihydroorotate from bicarbonate
Step 1 of 3: carbamoyl-phosphate synthase (glutamine-hydrolyzing) (EC 6.3.5.5); glutaminase (EC 3.5.1.2). Genes: carA (A4A58_09800, A0A163YML3)
  hydrogencarbonate + L-glutamine + 2 ATP + H2O = carbamoyl phosphate + L-glutamate + 2 ADP + phosphate + 2 H(+) [RHEA:18633]
  L-glutamine + H2O = L-glutamate + NH4(+) [RHEA:15889]
Step 1 of 3: carbamoyl-phosphate synthase (glutamine-hydrolyzing) (EC 6.3.5.5); carbamoyl-phosphate synthase (ammonia) (EC 6.3.4.16). Genes: carB (A4A58_00170, A0A164AKD5)
  hydrogencarbonate + L-glutamine + 2 ATP + H2O = carbamoyl phosphate + L-glutamate + 2 ADP + phosphate + 2 H(+) [RHEA:18633]
  hydrogencarbonate + NH4(+) + 2 ATP = carbamoyl phosphate + 2 ADP + phosphate + 2 H(+) [RHEA:18029]
Step 2 of 3: aspartate carbamoyltransferase (EC 2.1.3.2). Genes: pyrB (A4A58_26905, A0A163ZJ96)
  carbamoyl phosphate + L-aspartate = N-carbamoyl-L-aspartate + phosphate + H(+) [RHEA:20013]

Sub-pathway: orotate from (S)-dihydroorotate (quinone route)
Step 1 of 1: dihydroorotate dehydrogenase (quinone) (EC 1.3.5.2). Genes: A4A58_16180 (A0A161QXW5)
  (S)-dihydroorotate + a quinone = orotate + a quinol [RHEA:30187]

Sub-pathway: UMP from orotate
Step 1 of 2: orotate phosphoribosyltransferase (EC 2.4.2.10). Genes: pyrE (A4A58_05600, A0A163Z3S1)
  orotidine 5'-phosphate + diphosphate = orotate + 5-phospho-alpha-D-ribose 1-diphosphate [RHEA:10380]
Step 2 of 2: orotidine-5'-phosphate decarboxylase (EC 4.1.1.23). Genes: pyrF (A4A58_05190, A0A161RQG3)
  orotidine 5'-phosphate + H(+) = UMP + CO2 [RHEA:11596]
